Organism: Paraclostridium bifermentans DSM 14991, genome GCF_019916025.1 (Clostridia); 1 of 3 orthologous groups of one pathway present.

- LplA, Lipoate-protein ligase A (COG0095; EC 6.3.1.20): KXZ80_RS13875 (WP_021431747.1, 271 aa)
Not found in this genome: LipA (COG0320), LipB (COG0321)

Pathway or system: Lipoate biosynthesis.
